Organism: Kineococcus aurantiacus. Proteins placed by automatic annotation (unreviewed entries).

Other members. Genes: BJ968_001060 (A0A7Y9DIH8)

Pathway: protein glycosylation (protein modification) in Kineococcus aurantiacus.
